# Benzoate degradation - Octadecabacter antarcticus
KEGG pathway oat00362
Organism: Octadecabacter antarcticus (Prokaryotes > Bacteria > Alphaproteobacteria > Octadecabacter)
Projected from a reference pathway through KEGG orthologs, so not all of it need apply to this organism.
Class: Metabolism > Xenobiotics biodegradation and metabolism

## Reactions
- 2-Oxo-2,3-dihydrofuran-5-acetate => 3-Oxoadipate. 2-Oxo-2,3-dihydrofuran-5-acetate + H2O <=> 3-Oxoadipate (R02991, EC 3.1.1.24). Catalysed by 3-oxoadipate enol-lactonase: OAN307_c39840.
- Benzene-1,2,4-triol => 3-Hydroxy-cis,cis-muconate. Benzene-1,2,4-triol + Oxygen <=> 3-Hydroxy-cis,cis-muconate (R04061, EC 1.13.11.37). Catalysed by hydroxyquinol 1,2-dioxygenase: pcaH (OAN307_c31220).
- 2-Maleylacetate => 3-Oxoadipate. 3-Oxoadipate + NAD+ <=> 2-Maleylacetate + NADH + H+ (R02988, EC 1.3.1.32). Catalysed by maleylacetate reductase: OAN307_c31210.
- 3-Oxoadipate => 3-Oxoadipyl-CoA. Succinyl-CoA + 3-Oxoadipate <=> Succinate + 3-Oxoadipyl-CoA (R02990, EC 2.8.3.6). Catalysed by 3-oxoadipate CoA-transferase, alpha subunit: OAN307_c31190; 3-oxoadipate CoA-transferase, beta subunit: OAN307_c31180.
- 3-Oxoadipyl-CoA => Succinyl-CoA + Acetyl-CoA. Succinyl-CoA + Acetyl-CoA <=> CoA + 3-Oxoadipyl-CoA (R00829, EC 2.3.1.174). Catalysed by 3-oxoadipyl-CoA thiolase: OAN307_c31170.
- 2-Maleylacetate => 3-Oxoadipate. 3-Oxoadipate + NADP+ <=> 2-Maleylacetate + NADPH + H+ (R02989, EC 1.3.1.32). Catalysed by maleylacetate reductase: OAN307_c31210.
- 2-Carboxy-2,5-dihydro-5-oxofuran-2-acetate <=> 2-Oxo-2,3-dihydrofuran-5-acetate. 2-Carboxy-2,5-dihydro-5-oxofuran-2-acetate <=> 2-Oxo-2,3-dihydrofuran-5-acetate + CO2 (R03470, EC 4.1.1.44). Catalysed by 4-carboxymuconolactone decarboxylase: OAN307_c21120.
- Parapyruvate => Pyruvate. Parapyruvate <=> 2 Pyruvate (R00008, EC 4.1.3.17). Catalysed by 4-hydroxy-4-methyl-2-oxoglutarate aldolase: OAN307_c30850, OAN307_c00720.
- 3-Hydroxypimeloyl-CoA => 3-Oxopimeloyl-CoA. 3-Hydroxypimeloyl-CoA + NAD+ <=> 3-Oxopimeloyl-CoA + NADH + H+ (R05305, EC 1.1.1.35). Catalysed by 3-hydroxyacyl-CoA dehydrogenase / enoyl-CoA hydratase / 3-hydroxybutyryl-CoA epimerase: fadJ (OAN307_c36930); 3-hydroxyacyl-CoA dehydrogenase: OAN307_c12880.
- Glutaryl-CoA => Crotonoyl-CoA. Glutaryl-CoA + Electron-transferring flavoprotein <=> Crotonoyl-CoA + Reduced electron-transferring flavoprotein + CO2 (R02488, EC 1.3.8.6). Catalysed by glutaryl-CoA dehydrogenase: OAN307_c23040, OAN307_c21520, OAN307_c36170.
- Crotonoyl-CoA => (S)-3-Hydroxybutanoyl-CoA. (S)-3-Hydroxybutanoyl-CoA <=> Crotonoyl-CoA + H2O (R03026, EC 4.2.1.17). Catalysed by 3-hydroxyacyl-CoA dehydrogenase / enoyl-CoA hydratase / 3-hydroxybutyryl-CoA epimerase: fadJ.
- (S)-3-Hydroxybutanoyl-CoA => Acetoacetyl-CoA. (S)-3-Hydroxybutanoyl-CoA + NADP+ <=> Acetoacetyl-CoA + NADPH + H+ (R01976, EC 1.1.1.157). Catalysed by 3-hydroxybutyryl-CoA dehydrogenase: hbd (OAN307_c03190).
- Acetoacetyl-CoA => Acetyl-CoA. 2 Acetyl-CoA <=> CoA + Acetoacetyl-CoA (R00238, EC 2.3.1.9). Catalysed by acetyl-CoA C-acetyltransferase: phaA1 (OAN307_c01600), OAN307_c07960, fadA (OAN307_c36920), phaA2 (OAN307_c47790), thlA (OAN307_c33950).
- 4-Carboxy-4-hydroxy-2-oxoadipate <=> Oxaloacetate + Pyruvate (R00350, EC 4.1.3.17). Catalysed by 4-hydroxy-4-methyl-2-oxoglutarate aldolase: OAN307_c30850, OAN307_c00720.
